Organism: Chlamydomonas reinhardtii
Source: MapMan bin assignment (PLAZA 5.0)

Genes assigned to this bin (1):
- CHLRE_01g024200v5 (uncharacterized protein)

MapMan bin: RNA processing > RNA 3'-end processing > mRNA polyadenylation > Cleavage Stimulatory Factor (CstF) complex > component CstF64/Rna15
Identifier: 16.3.1.3.2
Parent bin: RNA processing > RNA 3'-end processing > mRNA polyadenylation > Cleavage Stimulatory Factor (CstF) complex
